# Protein biosynthesis > organelle machinery > mitochondrial ribosome biogenesis > large ribosomal subunit proteome > component bL12m

Organism: Zea mays
Source: MapMan bin assignment (MapMan store resource 537)

Genes assigned to this bin (3):
- LOC100194209 (Ribosomal protein L7/L12-like)
- LOC100286104 (39S ribosomal protein L12)
- LOC100216725 (Ribosomal protein L12/ ATP-dependent Clp protease adaptor protein ClpS family protein)

Identifier: 17.6.1.2.10
Parent bin: Protein biosynthesis > organelle machinery > mitochondrial ribosome biogenesis > large ribosomal subunit proteome
